# Aminoacyl-tRNA biosynthesis - Bacteroides sp. CACC 737
KEGG pathway bace00970
Organism: Bacteroides sp. CACC 737 (Prokaryotes > Bacteria > Bacteroidota > Bacteroides)
Projected from a reference pathway through KEGG orthologs, so not all of it need apply to this organism.
Only part of this genome's gene assignments is listed here.
Class: Genetic Information Processing > Translation

Reactions:
L-Alanine => L-Alanyl-tRNA. ATP + L-Alanine + tRNA(Ala) <=> AMP + Diphosphate + L-Alanyl-tRNA (R03038, EC 6.1.1.7). Catalysed by alanyl-tRNA synthetase: alaS (H1A11_00630).
L-Asparagine => L-Asparaginyl-tRNA(Asn). ATP + L-Asparagine + tRNA(Asn) <=> AMP + Diphosphate + L-Asparaginyl-tRNA(Asn) (R03648, EC 6.1.1.22). Catalysed by asparaginyl-tRNA synthetase: asnS (H1A11_12785).
L-Glutamine => Glutaminyl-tRNA. ATP + L-Glutamine + tRNA(Gln) <=> AMP + Diphosphate + Glutaminyl-tRNA (R03652, EC 6.1.1.18). Catalysed by glutaminyl-tRNA synthetase: H1A11_09055.
L-Lysine => L-Lysyl-tRNA. ATP + L-Lysine + tRNA(Lys) <=> AMP + Diphosphate + L-Lysyl-tRNA (R03658, EC 6.1.1.6). Catalysed by lysyl-tRNA synthetase, class II: lysS (H1A11_11850).
L-Methionine => L-Methionyl-tRNA. ATP + L-Methionine + tRNA(Met) <=> AMP + Diphosphate + L-Methionyl-tRNA (R03659, EC 6.1.1.10). Catalysed by methionyl-tRNA synthetase: metG (H1A11_14965).
L-Phenylalanine => L-Phenylalanyl-tRNA(Phe). ATP + L-Phenylalanine + tRNA(Phe) <=> AMP + Diphosphate + L-Phenylalanyl-tRNA(Phe) (R03660, EC 6.1.1.20). Catalysed by phenylalanyl-tRNA synthetase alpha chain: pheS (H1A11_02265); phenylalanyl-tRNA synthetase beta chain: H1A11_04690.
L-Proline => L-Prolyl-tRNA(Pro). ATP + L-Proline + tRNA(Pro) <=> AMP + Diphosphate + L-Prolyl-tRNA(Pro) (R03661, EC 6.1.1.15). Catalysed by prolyl-tRNA synthetase: H1A11_06115.
L-Serine => L-Seryl-tRNA(Ser). ATP + L-Serine + tRNA(Ser) <=> AMP + Diphosphate + L-Seryl-tRNA(Ser) (R03662, EC 6.1.1.11). Catalysed by seryl-tRNA synthetase: serS (H1A11_01500).
L-Threonine => L-Threonyl-tRNA(Thr). ATP + L-Threonine + tRNA(Thr) <=> AMP + Diphosphate + L-Threonyl-tRNA(Thr) (R03663, EC 6.1.1.3). Catalysed by threonyl-tRNA synthetase: thrS (H1A11_03965).
L-Tryptophan => L-Tryptophanyl-tRNA(Trp). ATP + L-Tryptophan + tRNA(Trp) <=> AMP + Diphosphate + L-Tryptophanyl-tRNA(Trp) (R03664, EC 6.1.1.2). Catalysed by tryptophanyl-tRNA synthetase: trpS (H1A11_12825).
L-Aspartate => L-Aspartyl-tRNA(Asp). tRNA(Asp) + L-Aspartate + ATP <=> L-Aspartyl-tRNA(Asp) + Diphosphate + AMP (R05577, EC 6.1.1.12). Catalysed by aspartyl-tRNA synthetase: aspS (H1A11_07285).
L-Serine => L-Seryl-tRNA(Sec). ATP + L-Serine + tRNA(Sec) <=> AMP + Diphosphate + L-Seryl-tRNA(Sec) (R08218, EC 6.1.1.11). Catalysed by seryl-tRNA synthetase: serS.

Other genes on the map:
H1A11_00710: tRNA-Gln [K14223]
H1A11_08240: tRNA-Ile [K14227]
H1A11_17115: tRNA-Tyr [K14236]
